UDP-N-acetyl-alpha-D-glucosamine biosynthesis in Sagittarius serpentarius

Class: Nucleotide-sugar biosynthesis. Proteins placed by automatic annotation (unreviewed entries).

Sub-pathway: N-acetyl-alpha-D-glucosamine 1-phosphate from alpha-D-glucosamine 6-phosphate (route I)
Step 1 of 2: glucosamine-phosphate N-acetyltransferase (EC 2.3.1.4). Genes: Gnpnat1 (SAGSER_R04548, A0A7L2I1W8)
  D-glucosamine 6-phosphate + acetyl-CoA = N-acetyl-D-glucosamine 6-phosphate + CoA + H(+) [RHEA:10292]
Step 2 of 2: phosphoacetylglucosamine mutase (EC 5.4.2.3). Genes: Pgm3 (SAGSER_R11521, A0A7L2HE49)
  N-acetyl-alpha-D-glucosamine 1-phosphate = N-acetyl-D-glucosamine 6-phosphate [RHEA:23804]

Sub-pathway: alpha-D-glucosamine 6-phosphate from D-fructose 6-phosphate
Step 1 of 1: glutamine--fructose-6-phosphate transaminase (isomerizing) (EC 2.6.1.16). Genes: Gfpt2 (SAGSER_R00819, A0A7L2H7B9), Gfpt1 (SAGSER_R08125, A0A7L2HXA6)
  D-fructose 6-phosphate + L-glutamine = D-glucosamine 6-phosphate + L-glutamate [RHEA:13237]
